Organism: Candidatus Planktophila limnetica. Proteins placed by automatic annotation (unreviewed entries).

Member: tRNA (guanine(46)-N(7))-methyltransferase (EC 2.1.1.33). Genes: trmB (PHILAsVB114_02120, A0A249LEH0)
  guanosine(46) in tRNA + S-adenosyl-L-methionine = N(7)-methylguanosine(46) in tRNA + S-adenosyl-L-homocysteine [RHEA:42708]

Pathway: N(7)-methylguanine-tRNA biosynthesis (trna modification) in Candidatus Planktophila limnetica.
